A KEGG organism pathway
Organism: Nitrosarchaeum sp. AC2 (Prokaryotes > Archaea > Nitrososphaerota > Nitrosarchaeum)
Genes are placed on KEGG's reference pathway by orthology. The organism may not use every step.

## Reactions
Cys-Gly => Glycine + L-Cysteine. Cys-Gly + H2O <=> L-Cysteine + Glycine (R00899, EC 3.4.11.1). Catalysed by leucyl aminopeptidase: DSQ20_01735.
R-S-Cysteinylglycine => S-Substituted L-cysteine + Glycine. R-S-Cysteinylglycine + H2O <=> S-Substituted L-cysteine + Glycine (R04951, EC 3.4.11.1). Catalysed by leucyl aminopeptidase: DSQ20_01735.

Name of this pathway: Glutathione metabolism - Nitrosarchaeum sp. AC2
KEGG pathway nic00480
Class: Metabolism > Metabolism of other amino acids
